# Thecc1EG011907 targets

Organism: Theobroma cacao
Source: PlantRegMap
Method: promoter scan with the factor's binding motif, no further support

Genes with the motif in their promoter (360):
Thecc1EG023962, Thecc1EG022307, Thecc1EG032264, Thecc1EG026871, Thecc1EG019333, Thecc1EG006853, Thecc1EG047028, Thecc1EG015898, Thecc1EG029426, Thecc1EG038389, Thecc1EG029990, Thecc1EG035027, Thecc1EG036755, Thecc1EG020545, Thecc1EG006663, Thecc1EG019444, Thecc1EG006641, Thecc1EG027110, Thecc1EG033589, Thecc1EG021405, Thecc1EG036817, Thecc1EG041648, Thecc1EG030095, Thecc1EG042367, Thecc1EG004626,
Thecc1EG005670, Thecc1EG034478, Thecc1EG003165, Thecc1EG021674, Thecc1EG011207, Thecc1EG021552, Thecc1EG009591, Thecc1EG010945, Thecc1EG030875, Thecc1EG029086, Thecc1EG014463, Thecc1EG045441, Thecc1EG029403, Thecc1EG005886, Thecc1EG033434, Thecc1EG006575, Thecc1EG034011, Thecc1EG046231, Thecc1EG020223, Thecc1EG027924, Thecc1EG019657, Thecc1EG006058, Thecc1EG008477, Thecc1EG006251, Thecc1EG024635,
Thecc1EG000367, Thecc1EG005487, Thecc1EG041576, Thecc1EG022184, Thecc1EG001874, Thecc1EG036996, Thecc1EG046230, Thecc1EG020258, Thecc1EG002182, Thecc1EG021951, Thecc1EG040806, Thecc1EG037320, Thecc1EG041673, Thecc1EG016674, Thecc1EG027399, Thecc1EG020859, Thecc1EG034981, Thecc1EG045255, Thecc1EG028861, Thecc1EG037241, Thecc1EG011324, Thecc1EG017022, Thecc1EG028882, Thecc1EG034078, Thecc1EG040521,
Thecc1EG030469, Thecc1EG037928, Thecc1EG032115, Thecc1EG006238, Thecc1EG006258, Thecc1EG006180, Thecc1EG008093, Thecc1EG006558, Thecc1EG034626, Thecc1EG017264, Thecc1EG017906, Thecc1EG030474, Thecc1EG027435, Thecc1EG000767, Thecc1EG042209, Thecc1EG015479, Thecc1EG031071, Thecc1EG031708, Thecc1EG030289, Thecc1EG033503, Thecc1EG035449, Thecc1EG019926, Thecc1EG013255, Thecc1EG001536, Thecc1EG025332,
Thecc1EG016984, Thecc1EG042318, Thecc1EG035450, Thecc1EG019331, Thecc1EG004612, Thecc1EG041873, Thecc1EG018679, Thecc1EG015609, Thecc1EG007536, Thecc1EG041825, Thecc1EG002700, Thecc1EG019663, Thecc1EG044903, Thecc1EG022315, Thecc1EG002575, Thecc1EG026555, Thecc1EG008223, Thecc1EG045386, Thecc1EG029105, Thecc1EG000851, Thecc1EG025923, Thecc1EG027156, Thecc1EG021629, Thecc1EG044136, Thecc1EG015073,
Thecc1EG029476, Thecc1EG004597, Thecc1EG000644, Thecc1EG016105, Thecc1EG041861, Thecc1EG036839, Thecc1EG038888, Thecc1EG012374, Thecc1EG041762, Thecc1EG034484, Thecc1EG024415, Thecc1EG036934, Thecc1EG042365, Thecc1EG025039, Thecc1EG029941, Thecc1EG031723, Thecc1EG004243, Thecc1EG002653, Thecc1EG016408, Thecc1EG035033, Thecc1EG026861, Thecc1EG036604, Thecc1EG016476, Thecc1EG029917, Thecc1EG019325,
Thecc1EG006514, Thecc1EG041653, Thecc1EG029991, Thecc1EG040901, Thecc1EG004162, Thecc1EG019664, Thecc1EG026759, Thecc1EG025250, Thecc1EG036220, Thecc1EG031138, Thecc1EG025077, Thecc1EG002157, Thecc1EG016522, Thecc1EG033433, Thecc1EG021713, Thecc1EG026852, Thecc1EG012902, Thecc1EG026585, Thecc1EG021712, Thecc1EG031520, Thecc1EG022238, Thecc1EG029032, Thecc1EG007115, Thecc1EG014656, Thecc1EG025251,
Thecc1EG014631, Thecc1EG027476, Thecc1EG000863, Thecc1EG029858, Thecc1EG014260, Thecc1EG030214, Thecc1EG004489, Thecc1EG006011, Thecc1EG024191, Thecc1EG025117, Thecc1EG007702, Thecc1EG001679, Thecc1EG005533, Thecc1EG042090, Thecc1EG020335, Thecc1EG030191, Thecc1EG038587, Thecc1EG010247, Thecc1EG014459, Thecc1EG028603, Thecc1EG006655, Thecc1EG019463, Thecc1EG040883, Thecc1EG021762, Thecc1EG025871,
Thecc1EG046921, Thecc1EG038199, Thecc1EG019920, Thecc1EG037342, Thecc1EG000436, Thecc1EG037917, Thecc1EG042303, Thecc1EG045044, Thecc1EG047022, Thecc1EG025870, Thecc1EG027013, Thecc1EG039768, Thecc1EG027303, Thecc1EG001678, Thecc1EG010959, Thecc1EG008137, Thecc1EG011085, Thecc1EG042450, Thecc1EG022242, Thecc1EG011755, Thecc1EG016824, Thecc1EG006592, Thecc1EG021045, Thecc1EG003843, Thecc1EG016509,
Thecc1EG025119, Thecc1EG028353, Thecc1EG000603, Thecc1EG015210, Thecc1EG006755, Thecc1EG019329, Thecc1EG006642, Thecc1EG008443, Thecc1EG017265, Thecc1EG011953, Thecc1EG035132, Thecc1EG016760, Thecc1EG005552, Thecc1EG011942, Thecc1EG024843, Thecc1EG036942, Thecc1EG034000, Thecc1EG006541, Thecc1EG021258, Thecc1EG006365, Thecc1EG009663, Thecc1EG001140, Thecc1EG002644, Thecc1EG015759, Thecc1EG019862,
Thecc1EG036630, Thecc1EG015309, Thecc1EG041590, Thecc1EG042089, Thecc1EG033569, Thecc1EG006288, Thecc1EG037302, Thecc1EG006955, Thecc1EG039557, Thecc1EG000787, Thecc1EG023859, Thecc1EG028804, Thecc1EG036757, Thecc1EG017287, Thecc1EG030510, Thecc1EG029940, Thecc1EG004976, Thecc1EG016418, Thecc1EG045538, Thecc1EG014460, Thecc1EG034281, Thecc1EG022580, Thecc1EG006338, Thecc1EG000252, Thecc1EG024189,
Thecc1EG019702, Thecc1EG025066, Thecc1EG034777, Thecc1EG030290, Thecc1EG042301, Thecc1EG001053, Thecc1EG000385, Thecc1EG037650, Thecc1EG021331, Thecc1EG016327, Thecc1EG012580, Thecc1EG006183, Thecc1EG004630, Thecc1EG006605, Thecc1EG020871, Thecc1EG021044, Thecc1EG007752, Thecc1EG032090, Thecc1EG035886, Thecc1EG041382, Thecc1EG020807, Thecc1EG019318, Thecc1EG005569, Thecc1EG003685, Thecc1EG015957,
Thecc1EG029480, Thecc1EG020412, Thecc1EG002525, Thecc1EG034293, Thecc1EG041051, Thecc1EG006675, Thecc1EG030419, Thecc1EG005933, Thecc1EG002668, Thecc1EG004450, Thecc1EG004596, Thecc1EG041939, Thecc1EG032736, Thecc1EG040005, Thecc1EG006167, Thecc1EG015593, Thecc1EG000425, Thecc1EG011976, Thecc1EG020328, Thecc1EG007977, Thecc1EG018360, Thecc1EG025190, Thecc1EG015880, Thecc1EG019838, Thecc1EG009504,
Thecc1EG006584, Thecc1EG014898, Thecc1EG042243, Thecc1EG043715, Thecc1EG038599, Thecc1EG001609, Thecc1EG029662, Thecc1EG005319, Thecc1EG035026, Thecc1EG038043, Thecc1EG000122, Thecc1EG042086, Thecc1EG005486, Thecc1EG025338, Thecc1EG016499, Thecc1EG030851, Thecc1EG021551, Thecc1EG011892, Thecc1EG015687, Thecc1EG015228, Thecc1EG022918, Thecc1EG021091, Thecc1EG021521, Thecc1EG006884, Thecc1EG015646,
Thecc1EG015608, Thecc1EG000724, Thecc1EG026683, Thecc1EG025432, Thecc1EG026352, Thecc1EG025125, Thecc1EG021399, Thecc1EG030301, Thecc1EG037452, Thecc1EG022350
